Organism: Oryza brachyantha
Source: MapMan bin assignment (PLAZA 5.0)

Genes assigned to this bin (1):
- LOC102703850 (probable pre-mRNA-splicing factor ATP-dependent RNA helicase DEAH2)

MapMan bin: RNA processing > pre-mRNA splicing > spliceosome assembly and disassembly > Intron-Lariat Spliceosome (ILS) complex > helicase component Prp43
Identifier: 16.2.7.3.3
Parent bin: RNA processing > pre-mRNA splicing > spliceosome assembly and disassembly > Intron-Lariat Spliceosome (ILS) complex
